Purine metabolism - Methylobacterium indicum
KEGG pathway mind00230
Organism: Methylobacterium indicum (Prokaryotes > Bacteria > Alphaproteobacteria > Methylobacterium)
Projected from a reference pathway through KEGG orthologs, so not all of it need apply to this organism.
Class: Metabolism > Nucleotide metabolism

## De novo purine biosynthesis, PRPP + glutamine => IMP (module M00048, complete in this genome)
1. 5-Phospho-alpha-D-ribose 1-diphosphate + L-Glutamine => 5-Phosphoribosylamine. 5-Phosphoribosylamine + Diphosphate + L-Glutamate <=> L-Glutamine + 5-Phospho-alpha-D-ribose 1-diphosphate + H2O (R01072, EC 2.4.2.14). Catalysed by amidophosphoribosyltransferase: purF (mvi_35650).
2. 5-Phosphoribosylamine => 5'-Phosphoribosylglycinamide. ATP + 5-Phosphoribosylamine + Glycine <=> ADP + Orthophosphate + 5'-Phosphoribosylglycinamide (R04144, EC 6.3.4.13). Catalysed by phosphoribosylamine---glycine ligase: purD (mvi_21570).
3. 5'-Phosphoribosylglycinamide => 5'-Phosphoribosyl-N-formylglycinamide. 10-Formyltetrahydrofolate + 5'-Phosphoribosylglycinamide <=> Tetrahydrofolate + 5'-Phosphoribosyl-N-formylglycinamide (R04325, EC 2.1.2.2). Catalysed by phosphoribosylglycinamide formyltransferase 1: purN (mvi_11190).
4. 5'-Phosphoribosyl-N-formylglycinamide => 2-(Formamido)-N1-(5'-phosphoribosyl)acetamidine. ATP + 5'-Phosphoribosyl-N-formylglycinamide + L-Glutamine + H2O <=> ADP + Orthophosphate + 2-(Formamido)-N1-(5'-phosphoribosyl)acetamidine + L-Glutamate (R04463, EC 6.3.5.3). Catalysed by phosphoribosylformylglycinamidine synthase subunit PurS: purS (mvi_38420); phosphoribosylformylglycinamidine synthase subunit PurQ / glutaminase: purQ (mvi_38410); phosphoribosylformylglycinamidine synthase subunit PurL: purL (mvi_05110).
5. 2-(Formamido)-N1-(5'-phosphoribosyl)acetamidine => Aminoimidazole ribotide. ATP + 2-(Formamido)-N1-(5'-phosphoribosyl)acetamidine <=> ADP + Orthophosphate + Aminoimidazole ribotide (R04208, EC 6.3.3.1). Catalysed by phosphoribosylformylglycinamidine cyclo-ligase: purM (mvi_11180).
6. Aminoimidazole ribotide => 5-Carboxyamino-1-(5-phospho-D-ribosyl)imidazole. ATP + Aminoimidazole ribotide + HCO3- <=> ADP + Orthophosphate + 5-Carboxyamino-1-(5-phospho-D-ribosyl)imidazole (R07404, EC 6.3.4.18). Catalysed by 5-(carboxyamino)imidazole ribonucleotide synthase: purK (mvi_05980).
7. 5-Carboxyamino-1-(5-phospho-D-ribosyl)imidazole <=> 1-(5-Phospho-D-ribosyl)-5-amino-4-imidazolecarboxylate (R07405, EC 5.4.99.18). Catalysed by 5-(carboxyamino)imidazole ribonucleotide mutase: purE (mvi_05990).
8. 1-(5-Phospho-D-ribosyl)-5-amino-4-imidazolecarboxylate <=> 1-(5'-Phosphoribosyl)-5-amino-4-(N-succinocarboxamide)-imidazole. ATP + 1-(5-Phospho-D-ribosyl)-5-amino-4-imidazolecarboxylate + L-Aspartate <=> ADP + Orthophosphate + 1-(5'-Phosphoribosyl)-5-amino-4-(N-succinocarboxamide)-imidazole (R04591, EC 6.3.2.6). Catalysed by phosphoribosylaminoimidazole-succinocarboxamide synthase: purC1 (mvi_12590), purC (mvi_24460).
9. 1-(5'-Phosphoribosyl)-5-amino-4-(N-succinocarboxamide)-imidazole <=> 1-(5'-Phosphoribosyl)-5-amino-4-imidazolecarboxamide. 1-(5'-Phosphoribosyl)-5-amino-4-(N-succinocarboxamide)-imidazole <=> Fumarate + 1-(5'-Phosphoribosyl)-5-amino-4-imidazolecarboxamide (R04559, EC 4.3.2.2). Catalysed by adenylosuccinate lyase: purB (mvi_16410).
10. 1-(5'-Phosphoribosyl)-5-amino-4-imidazolecarboxamide => 1-(5'-Phosphoribosyl)-5-formamido-4-imidazolecarboxamide. 10-Formyltetrahydrofolate + 1-(5'-Phosphoribosyl)-5-amino-4-imidazolecarboxamide <=> Tetrahydrofolate + 1-(5'-Phosphoribosyl)-5-formamido-4-imidazolecarboxamide (R04560, EC 2.1.2.3). Catalysed by phosphoribosylaminoimidazolecarboxamide formyltransferase / IMP cyclohydrolase: purH (mvi_51020).
11. 1-(5'-Phosphoribosyl)-5-formamido-4-imidazolecarboxamide <=> IMP. IMP + H2O <=> 1-(5'-Phosphoribosyl)-5-formamido-4-imidazolecarboxamide (R01127, EC 3.5.4.10). Catalysed by phosphoribosylaminoimidazolecarboxamide formyltransferase / IMP cyclohydrolase: purH.

## Adenine ribonucleotide degradation, AMP => Urate (module M00958, complete in this genome)
1. AMP => IMP. Reaction R00181. No gene is listed for this step.
2. IMP => Inosine. IMP + H2O <=> Inosine + Orthophosphate (R01126, EC 3.1.3.5). Catalysed by 5'/3'-nucleotidase: surE (mvi_30580); 5'-nucleotidase / UDP-sugar diphosphatase: mvi_58540.
3. From the substrate of step 1: AMP => Adenosine. AMP + H2O <=> Adenosine + Orthophosphate (R00183, EC 3.1.3.5). Catalysed by 5'/3'-nucleotidase: surE; 5'-nucleotidase / UDP-sugar diphosphatase: mvi_58540.
4. Adenosine => Inosine. Adenosine + H2O <=> Inosine + Ammonia (R01560, EC 3.5.4.4). Catalysed by purine-nucleoside/S-methyl-5'-thioadenosine phosphorylase / adenosine deaminase: mvi_32410.
5. Inosine <=> Hypoxanthine. Inosine + Orthophosphate <=> Hypoxanthine + alpha-D-Ribose 1-phosphate (R01863, EC 2.4.2.1). Catalysed by purine-nucleoside phosphorylase: deoD (mvi_10350); purine-nucleoside/S-methyl-5'-thioadenosine phosphorylase / adenosine deaminase: mvi_32410.
6. Hypoxanthine => Xanthine. Hypoxanthine + NAD+ + H2O <=> Xanthine + NADH + H+ (R01768, EC 1.17.1.4). Catalysed by xanthine dehydrogenase YagR molybdenum-binding subunit: mvi_02020, mvi_22610, mvi_36400, mvi_38790; xanthine dehydrogenase YagS FAD-binding subunit: mvi_02010, mvi_22600, mvi_36410, yagS (mvi_38800); xanthine dehydrogenase YagT iron-sulfur-binding subunit: mvi_02000, mvi_22590, mvi_36420, mvi_38810.
7. Xanthine => Urate. Xanthine + NAD+ + H2O <=> Urate + NADH + H+ (R02103, EC 1.17.1.4). Catalysed by xanthine dehydrogenase YagR molybdenum-binding subunit: mvi_02020, mvi_22610, mvi_36400, mvi_38790; xanthine dehydrogenase YagS FAD-binding subunit: mvi_02010, mvi_22600, mvi_36410, yagS; xanthine dehydrogenase YagT iron-sulfur-binding subunit: mvi_02000, mvi_22590, mvi_36420, mvi_38810.

## Guanine ribonucleotide biosynthesis, IMP => GDP,GTP (module M00050, complete in this genome)
1. IMP => Xanthosine 5'-phosphate. IMP + NAD+ + H2O <=> Xanthosine 5'-phosphate + NADH + H+ (R01130, EC 1.1.1.205). Catalysed by IMP dehydrogenase: guaB (mvi_38290).
2. Xanthosine 5'-phosphate => GMP. ATP + Xanthosine 5'-phosphate + Ammonia <=> AMP + Diphosphate + GMP (R01230, EC 6.3.5.2). Catalysed by GMP synthase (glutamine-hydrolysing): mvi_61030, guaA_1 (mvi_32640), guaA_2 (mvi_33830), mvi_44360. Alternatively: ATP + Xanthosine 5'-phosphate + L-Glutamine + H2O <=> AMP + Diphosphate + GMP + L-Glutamate (R01231, EC 6.3.5.2). Catalysed by GMP synthase (glutamine-hydrolysing): mvi_61030, guaA_1, guaA_2, mvi_44360.
3. GMP <=> GDP. ATP + GMP <=> ADP + GDP (R00332, EC 2.7.4.8). Catalysed by guanylate kinase: gmk (mvi_34150).
4. GDP <=> GTP. ATP + GDP <=> ADP + GTP (R00330, EC 2.7.4.6). Catalysed by nucleoside-diphosphate kinase: ndk (mvi_29610).

## Adenine ribonucleotide biosynthesis, IMP => ADP,ATP (module M00049, complete in this genome)
1. IMP => N6-(1,2-Dicarboxyethyl)-AMP. GTP + IMP + L-Aspartate <=> GDP + Orthophosphate + N6-(1,2-Dicarboxyethyl)-AMP (R01135, EC 6.3.4.4). Catalysed by adenylosuccinate synthase: purA (mvi_16360).
2. N6-(1,2-Dicarboxyethyl)-AMP => AMP. N6-(1,2-Dicarboxyethyl)-AMP <=> Fumarate + AMP (R01083, EC 4.3.2.2). Catalysed by adenylosuccinate lyase: purB.
3. AMP <=> ADP. ATP + AMP <=> 2 ADP (R00127, EC 2.7.4.3). Catalysed by adenylate kinase: adk (mvi_12180).
4. ADP <=> ATP. ATP + NDP <=> ADP + Nucleoside triphosphate (R00331, EC 2.7.4.6). Catalysed by nucleoside-diphosphate kinase: ndk.

## Guanine ribonucleotide degradation, GMP => Urate (module M00959, complete in this genome)
1. GMP => Guanosine. GMP + H2O <=> Guanosine + Orthophosphate (R01227, EC 3.1.3.5). Catalysed by 5'/3'-nucleotidase: surE; 5'-nucleotidase / UDP-sugar diphosphatase: mvi_58540.
2. Guanosine <=> Guanine. Guanosine + Orthophosphate <=> Guanine + alpha-D-Ribose 1-phosphate (R02147, EC 2.4.2.1). Catalysed by purine-nucleoside phosphorylase: deoD; purine-nucleoside/S-methyl-5'-thioadenosine phosphorylase / adenosine deaminase: mvi_32410.
3. Guanine => Xanthine. Guanine + H2O <=> Xanthine + Ammonia (R01676, EC 3.5.4.3). Catalysed by guanine deaminase: mvi_50960.
4. Xanthine => Urate. Reaction R02103 (mvi_02020, mvi_22610, mvi_36400, mvi_38790, mvi_02010, mvi_22600, mvi_36410, yagS, mvi_02000, mvi_22590, mvi_36420, mvi_38810), as in step 7 of module M00958.

## Purine degradation, xanthine => urea (module M00546, partly present)
1. Xanthine => Urate. Reaction R02103 (mvi_02020, mvi_22610, mvi_36400, mvi_38790, mvi_02010, mvi_22600, mvi_36410, yagS, mvi_02000, mvi_22590, mvi_36420, mvi_38810), as in step 7 of module M00958.
2. Urate => 5-Hydroxyisourate. Urate + Oxygen + H2O <=> 5-Hydroxyisourate + Hydrogen peroxide (R02106, EC 1.7.3.3). Catalysed by urate oxidase: mvi_57850. Alternatively: Urate + NADH + H+ + Oxygen <=> 5-Hydroxyisourate + NAD+ + H2O (R09514, EC 1.14.13.113). Catalysed by FAD-dependent urate hydroxylase: mvi_46960, mvi_08060.
3. 5-Hydroxyisourate => 5-Hydroxy-2-oxo-4-ureido-2,5-dihydro-1H-imidazole-5-carboxylate. 5-Hydroxyisourate + H2O <=> 5-Hydroxy-2-oxo-4-ureido-2,5-dihydro-1H-imidazole-5-carboxylate (R06601, EC 3.5.2.17). Catalysed by 5-hydroxyisourate hydrolase: mvi_01960, mvi_51290.
4. 5-Hydroxy-2-oxo-4-ureido-2,5-dihydro-1H-imidazole-5-carboxylate => (S)-Allantoin. Reaction R06604. No gene is listed for this step.
5. (S)-Allantoin <=> Allantoate. (S)-Allantoin + H2O <=> Allantoate (R02425, EC 3.5.2.5). Catalysed by allantoinase: mvi_07300.
6. Allantoate <=> Urea. Reaction R02422. No gene is listed for this step.

## Deoxyribonucleotide biosynthesis, ADP/GDP/CDP/UDP => dATP/dGTP/dCTP/dUTP (module M00053, partly present)
1. ADP => dADP. dADP + Thioredoxin disulfide + H2O <=> Thioredoxin + ADP (R02017, EC 1.17.4.1). Catalysed by ribonucleoside-diphosphate reductase alpha chain: nrd_2 (mvi_63190), nrdJ (mvi_10190).
2. dADP <=> dATP. ATP + dADP <=> ADP + dATP (R01137, EC 2.7.4.6). Catalysed by nucleoside-diphosphate kinase: ndk.
3. New starting compound: GDP => dGDP. dGDP + Thioredoxin disulfide + H2O <=> GDP + Thioredoxin (R02019, EC 1.17.4.1). Catalysed by ribonucleoside-diphosphate reductase alpha chain: nrd_2, nrdJ.
4. dGDP <=> dGTP. ATP + dGDP <=> ADP + dGTP (R01857, EC 2.7.4.6). Catalysed by nucleoside-diphosphate kinase: ndk.
5. New starting compound: CDP => dCDP. dCDP + Thioredoxin disulfide + H2O <=> Thioredoxin + CDP (R02024, EC 1.17.4.1). Catalysed by ribonucleoside-diphosphate reductase alpha chain: nrd_2, nrdJ.
6. dCDP => dCTP. ATP + dCDP <=> ADP + dCTP (R02326, EC 2.7.4.6). Catalysed by nucleoside-diphosphate kinase: ndk.
7. New starting compound: UDP => dUDP. dUDP + Thioredoxin disulfide + H2O <=> Thioredoxin + UDP (R02018, EC 1.17.4.1). Catalysed by ribonucleoside-diphosphate reductase alpha chain: nrd_2, nrdJ.
8. dUDP => dUTP. ATP + dUDP <=> ADP + dUTP (R02331, EC 2.7.4.6). Catalysed by nucleoside-diphosphate kinase: ndk.

## Further reactions
  D-Ribose 5-phosphate => 5-Phospho-alpha-D-ribose 1-diphosphate. ATP + D-Ribose 5-phosphate <=> AMP + 5-Phospho-alpha-D-ribose 1-diphosphate (R01049, EC 2.7.6.1). Catalysed by ribose-phosphate pyrophosphokinase: prs (mvi_21600).
  1-(5'-Phosphoribosyl)-5-amino-4-imidazolecarboxamide <=> 5-Amino-4-imidazolecarboxyamide. 1-(5'-Phosphoribosyl)-5-amino-4-imidazolecarboxamide + Diphosphate <=> 5-Amino-4-imidazolecarboxyamide + 5-Phospho-alpha-D-ribose 1-diphosphate (R04378, EC 2.4.2.7). Catalysed by adenine phosphoribosyltransferase: apt (mvi_38400).
  AMP => Adenine. AMP + H2O <=> Adenine + D-Ribose 5-phosphate (R00182, EC 3.2.2.4). Catalysed by AMP nucleosidase: amn (mvi_48800).
  Adenine => Hypoxanthine. Adenine + H2O <=> Hypoxanthine + Ammonia (R01244, EC 3.5.4.2). Catalysed by adenine deaminase: ade1 (mvi_39070).
  Hypoxanthine => IMP. IMP + Diphosphate <=> Hypoxanthine + 5-Phospho-alpha-D-ribose 1-diphosphate (R01132, EC 2.4.2.8). Catalysed by hypoxanthine phosphoribosyltransferase: mvi_15710.
  Adenine <=> Deoxyadenosine. Deoxyadenosine + Orthophosphate <=> Adenine + 2-Deoxy-D-ribose 1-phosphate (R02557, EC 2.4.2.1). Catalysed by purine-nucleoside phosphorylase: deoD.
  dAMP <=> dADP. ATP + dAMP <=> ADP + dADP (R01547, EC 2.7.4.3). Catalysed by adenylate kinase: adk.
  dAMP <=> Deoxyadenosine. dAMP + H2O <=> Deoxyadenosine + Orthophosphate (R02088, EC 3.1.3.5, 3.1.3.89). Catalysed by 5'/3'-nucleotidase: surE; 5'-nucleotidase: mvi_48440; 5'-nucleotidase / UDP-sugar diphosphatase: mvi_58540.
  Deoxyinosine <=> Hypoxanthine. Deoxyinosine + Orthophosphate <=> Hypoxanthine + 2-Deoxy-D-ribose 1-phosphate (R02748, EC 2.4.2.1). Catalysed by purine-nucleoside phosphorylase: deoD.
  AMP <=> Adenine. AMP + Diphosphate <=> Adenine + 5-Phospho-alpha-D-ribose 1-diphosphate (R00190, EC 2.4.2.7). Catalysed by adenine phosphoribosyltransferase: apt.
  Adenosine <=> Adenine. Adenosine + Orthophosphate <=> Adenine + alpha-D-Ribose 1-phosphate (R01561, EC 2.4.2.1). Catalysed by purine-nucleoside phosphorylase: deoD; purine-nucleoside/S-methyl-5'-thioadenosine phosphorylase / adenosine deaminase: mvi_32410.
  Xanthine => Xanthosine 5'-phosphate. Xanthosine 5'-phosphate + Diphosphate <=> Xanthine + 5-Phospho-alpha-D-ribose 1-diphosphate (R02142, EC 2.4.2.22, 2.4.2.8). Catalysed by hypoxanthine phosphoribosyltransferase: mvi_15710; xanthine phosphoribosyltransferase: gpt (mvi_21290).
  Xanthosine 5'-phosphate => Xanthosine. Xanthosine 5'-phosphate + H2O <=> Xanthosine + Orthophosphate (R02719, EC 3.1.3.5). Catalysed by 5'/3'-nucleotidase: surE; 5'-nucleotidase / UDP-sugar diphosphatase: mvi_58540.
  Xanthosine <=> Xanthine. Xanthosine + Orthophosphate <=> Xanthine + alpha-D-Ribose 1-phosphate (R02297, EC 2.4.2.1). Catalysed by purine-nucleoside phosphorylase: deoD.
  (S)-Allantoin <=> (R)(-)-Allantoin (R03925, EC 5.1.99.3). Catalysed by allantoin racemase: mvi_42570, mvi_15440.
  Allantoate => (S)-Ureidoglycine. Allantoate + H2O <=> (S)-Ureidoglycine + Ammonia + CO2 (R02423, EC 3.5.3.9). Catalysed by allantoate deiminase: mvi_14790, mvi_39210.
  (S)-Ureidoglycolate <=> Urea + Glyoxylate. (S)-Ureidoglycolate <=> Glyoxylate + Urea (R00776, EC 4.3.2.3). Catalysed by ureidoglycolate lyase: mvi_03740.
  Urea => HCO3- + Ammonia. Urea + 2 H2O <=> HCO3- + 2 Ammonia (R13420, EC 3.5.1.5). Catalysed by urease subunit alpha: ureC (mvi_38870); urease subunit gamma/beta: ureAB (mvi_38900).
  Oxamate => Oxalate + Ammonia. Oxamate + H2O <=> Oxalate + Ammonia (R11617, EC 3.5.1.126). Catalysed by oxamate amidohydrolase: mvi_05360.
  ATP => AMP. ATP + H2O <=> AMP + Diphosphate (R00087, EC 3.6.1.9). Catalysed by nucleoside triphosphate diphosphatase: mvi_26820.
  ATP => 3',5'-Cyclic AMP. ATP <=> 3',5'-Cyclic AMP + Diphosphate (R00089, EC 4.6.1.1). Catalysed by adenylate cyclase: cyaC (mvi_50240), cya_2 (mvi_51060), mvi_59170, mvi_16930, mvi_25890, mvi_25980, cya_1 (mvi_34990), mvi_04060.
  3',5'-Cyclic AMP => AMP. 3',5'-Cyclic AMP + H2O <=> AMP (R00191, EC 3.1.4.53). Catalysed by 3',5'-cyclic-AMP phosphodiesterase: mvi_10240, cpdA (mvi_27700).
  Guanine => GMP. GMP + Diphosphate <=> Guanine + 5-Phospho-alpha-D-ribose 1-diphosphate (R01229, EC 2.4.2.22, 2.4.2.8). Catalysed by hypoxanthine phosphoribosyltransferase: mvi_15710; xanthine phosphoribosyltransferase: gpt.
  dGTP => dGMP. dGTP + H2O <=> dGMP + Diphosphate (R01855, EC 3.6.1.-). Catalysed by XTP/dITP diphosphohydrolase: mvi_33550.
  dGMP <=> Deoxyguanosine. dGMP + H2O <=> Deoxyguanosine + Orthophosphate (R01968, EC 3.1.3.5, 3.1.3.89). Catalysed by 5'/3'-nucleotidase: surE; 5'-nucleotidase: mvi_48440; 5'-nucleotidase / UDP-sugar diphosphatase: mvi_58540.
  dGMP <=> dGDP. ATP + dGMP <=> ADP + dGDP (R02090, EC 2.7.4.8). Catalysed by guanylate kinase: gmk.
  N6-Succino-2-amino-2'-deoxyadenylate => dZMP. N6-Succino-2-amino-2'-deoxyadenylate <=> dZMP + Fumarate (R12851, EC 4.3.2.2). Catalysed by adenylosuccinate lyase: purB.
  dZMP => dZDP. dZMP + ATP <=> dZDP + ADP (R12852, EC 2.7.4.8). Catalysed by guanylate kinase: gmk.
  dZDP => dZTP. dZDP + ATP <=> dZTP + ADP (R12853, EC 2.7.4.6). Catalysed by nucleoside-diphosphate kinase: ndk.
  Deoxyguanosine <=> Guanine. Deoxyguanosine + Orthophosphate <=> Guanine + 2-Deoxy-D-ribose 1-phosphate (R01969, EC 2.4.2.1). Catalysed by purine-nucleoside phosphorylase: deoD.
  dGTP => Deoxyguanosine. dGTP + H2O <=> Deoxyguanosine + Triphosphate (R01856, EC 3.1.5.1). Catalysed by dGTPase: dgt (mvi_34590).
  GTP => GMP. GTP + H2O <=> GMP + Diphosphate (R00426, EC 3.6.1.9). Catalysed by nucleoside triphosphate diphosphatase: mvi_26820.
  GTP => Guanosine 3'-diphosphate 5'-triphosphate. ATP + GTP <=> AMP + Guanosine 3'-diphosphate 5'-triphosphate (R00429, EC 2.7.6.5). Catalysed by GTP diphosphokinase / guanosine-3',5'-bis(diphosphate) 3'-diphosphatase: relA (mvi_34240).
  Guanosine 3'-diphosphate 5'-triphosphate <=> Guanosine 3',5'-bis(diphosphate). Guanosine 3'-diphosphate 5'-triphosphate + H2O <=> Guanosine 3',5'-bis(diphosphate) + Orthophosphate (R03409, EC 3.6.1.11, 3.6.1.40). Catalysed by exopolyphosphatase / guanosine-5'-triphosphate,3'-diphosphate pyrophosphatase: mvi_11110, mvi_39650.
  Guanosine 3',5'-bis(diphosphate) <=> GDP. Guanosine 3',5'-bis(diphosphate) + H2O <=> GDP + Diphosphate (R00336, EC 3.1.7.2). Catalysed by GTP diphosphokinase / guanosine-3',5'-bis(diphosphate) 3'-diphosphatase: relA.
  GTP => 3',5'-Cyclic GMP. GTP <=> 3',5'-Cyclic GMP + Diphosphate (R00434, EC 4.6.1.1). Catalysed by adenylate cyclase: cyaC, cya_2, mvi_59170, mvi_16930, mvi_25890, mvi_25980, cya_1, mvi_04060.
  IDP <=> ITP. ATP + IDP <=> ADP + ITP (R00722, EC 2.7.4.6). Catalysed by nucleoside-diphosphate kinase: ndk.
  ITP => IMP. ITP + H2O <=> IMP + Diphosphate (R00720, EC 3.6.1.66). Catalysed by XTP/dITP diphosphohydrolase: mvi_33550; nucleoside triphosphate diphosphatase: mvi_26820.
  alpha-D-Ribose 1-phosphate <=> D-Ribose 5-phosphate (R01057, EC 5.4.2.2, 5.4.2.7). Catalysed by phosphoglucomutase: pgm (mvi_43600); phosphopentomutase: deoB (mvi_28130).
  XTP => Xanthosine 5'-phosphate. XTP + H2O <=> Xanthosine 5'-phosphate + Diphosphate (R02720, EC 3.6.1.66). Catalysed by XTP/dITP diphosphohydrolase: mvi_33550.
  dIDP <=> dITP. ATP + dIDP <=> ADP + dITP (R03530, EC 2.7.4.6). Catalysed by nucleoside-diphosphate kinase: ndk.
  dITP => 2'-Deoxyinosine 5'-phosphate. dITP + H2O <=> 2'-Deoxyinosine 5'-phosphate + Diphosphate (R03531, EC 3.6.1.66). Catalysed by XTP/dITP diphosphohydrolase: mvi_33550.
  2',3'-Cyclic AMP => 3'-AMP. 2',3'-Cyclic AMP + H2O <=> 3'-AMP (R03537, EC 3.1.4.16). Catalysed by 2',3'-cyclic-nucleotide 2'-phosphodiesterase: mvi_32720.
  3'-AMP => Adenosine. 3'-AMP + H2O <=> Adenosine + Orthophosphate (R01562, EC 3.1.3.6). Catalysed by 5'/3'-nucleotidase: surE.
  2',3'-Cyclic GMP => Guanosine 3'-phosphate. 2',3'-Cyclic GMP + H2O <=> Guanosine 3'-phosphate (R05135, EC 3.1.4.16). Catalysed by 2',3'-cyclic-nucleotide 2'-phosphodiesterase: mvi_32720.
  Guanosine 3'-phosphate => Guanosine. Guanosine 3'-phosphate + H2O <=> Guanosine + Orthophosphate (R02148, EC 3.1.3.6). Catalysed by 5'/3'-nucleotidase: surE.
  Sulfate => Adenylyl sulfate. ATP + Sulfate <=> Diphosphate + Adenylyl sulfate (R00529, EC 2.7.7.4). Catalysed by sulfate adenylyltransferase subunit 1: mvi_28520; sulfate adenylyltransferase subunit 2: cysD_1 (mvi_28530).

## Modules complete in this genome
  De novo purine biosynthesis, PRPP + glutamine => IMP (M00048)
  Adenine ribonucleotide biosynthesis, IMP => ADP,ATP (M00049)
  Guanine ribonucleotide biosynthesis, IMP => GDP,GTP (M00050)
  PRPP biosynthesis, ribose-5P => PRPP (M00005)
  Guanine ribonucleotide degradation, GMP => Urate (M00959)
  Adenine ribonucleotide degradation, AMP => Urate (M00958)
